# Protein homeostasis > ubiquitin-proteasome system > N-degron pathways > Pro/N-degron pathway > GID ubiquitination complex > ubiquitin ligase component GID2

Organism: Oryza alta
Source: MapMan bin assignment (PLAZA 5.0)

Genes assigned to this bin (2):
- GWHGAZTO039481
- GWHGAZTO088162

Identifier: 19.2.1.3.1.2
Parent bin: Protein homeostasis > ubiquitin-proteasome system > N-degron pathways > Pro/N-degron pathway > GID ubiquitination complex
